Thiamine biosynthesis in Intestinibaculum porci SG0102

Genome GCF_003925875.1 (Erysipelotrichia); 5 of 11 orthologous groups present.

- ThiD, Hydroxymethylpyrimidine/phosphomethylpyrimidine kinase (COG0351; EC 2.7.1.49;EC 2.7.4.7): SG0102_RS15790 (WP_231999895.1, 263 aa)
- ThiS, Sulfur carrier protein ThiS (COG2104): SG0102_RS13625 (WP_125120446.1, 68 aa)
- ThiI, Adenylyl- and sulfurtransferase ThiI (COG0301; EC 2.8.1.4): SG0102_RS05195 (WP_125118978.1, 400 aa)
- ThiM, Hydroxyethylthiazole kinase (COG2145; EC 2.7.1.50): SG0102_RS14225 (WP_125120549.1, 273 aa)
- ThiN, Thiamine pyrophosphokinase (COG1564; EC 2.7.6.2): SG0102_RS08390 (WP_125119530.1, 198 aa)
Not found in this genome: ThiC (COG0422), ThiE (COG0352), ThiG (COG2022), ThiH (COG1060), ThiL (COG0611), ThiR (COG1992)
